Organism: Sulfitobacter donghicola DSW-25 = KCTC 12864 = JCM 14565. Proteins placed by automatic annotation (unreviewed entries).

Sub-pathway: UMP from uracil
Step 1 of 1: uracil phosphoribosyltransferase (EC 2.4.2.9). Genes: upp (DSW25_17685, A0A073IEY2)
  UMP + diphosphate = 5-phospho-alpha-D-ribose 1-diphosphate + uracil [RHEA:13017]

Pathway: UMP biosynthesis via salvage pathway (pyrimidine metabolism) in Sulfitobacter donghicola DSW-25 = KCTC 12864 = JCM 14565.
